RNA processing > RNA 3'-end processing > snRNA maturation > DSP snRNA processing complex > component DSP4
Tripterygium wilfordii, MapMan bin assignment (PLAZA 5.0)

Identifier: 16.3.2.1.4
Parent bin: RNA processing > RNA 3'-end processing > snRNA maturation > DSP snRNA processing complex

Genes assigned to this bin (1):
- TWI15G0624
